Organism: Phyllobacterium pellucidum. Proteins placed by automatic annotation (unreviewed entries).

Sub-pathway: xanthine from guanine
Step 1 of 1: guanine deaminase (EC 3.5.4.3). Genes: guaD (HQ945_10510, A0A849VQB4), guaD (HQ945_20315, A0A849VZ17)
  guanine + H2O + H(+) = xanthine + NH4(+) [RHEA:14665]

Pathway: guanine degradation (purine metabolism) in Phyllobacterium pellucidum.
